L-rhamnose degradation in Sunxiuqinia dokdonensis

Class: Carbohydrate degradation. Proteins placed by automatic annotation (unreviewed entries).

Sub-pathway: glycerone phosphate from L-rhamnose
Step 1 of 3: L-rhamnose isomerase (EC 5.3.1.14). Genes: rhaA (NC99_12270, A0A0L8VCR2)
  L-rhamnopyranose = L-rhamnulose [RHEA:23160]
